# Protein homeostasis > ubiquitin-proteasome system > ubiquitin-fold protein conjugation > ubiquitin conjugation (ubiquitylation) > ubiquitin-ligase E3 activities > RING-domain E3 ligase activities > RING-v-class E3 ligase

Organism: Salvia bowleyana
Source: MapMan bin assignment (PLAZA 5.0)

Genes assigned to this bin (11):
- SalBow2G3069
- SalBow6G1419
- SalBow2G2833
- SalBow3G2354
- SalBow8G1660
- SalBow3G2824
- SalBow3G4423
- SalBow3G2204
- SalBow2G3085
- SalBow3G3315
- SalBow2G1210

Identifier: 19.2.2.1.4.3.4
Parent bin: Protein homeostasis > ubiquitin-proteasome system > ubiquitin-fold protein conjugation > ubiquitin conjugation (ubiquitylation) > ubiquitin-ligase E3 activities > RING-domain E3 ligase activities
